Heme O biosynthesis in Leeuwenhoekiella aestuarii

Class: Porphyrin-containing compound metabolism. Proteins placed by automatic annotation (unreviewed entries).

Sub-pathway: heme O from protoheme
Step 1 of 1: heme o synthase (EC 2.5.1.141). Genes: ctaB (DSM04_104213, A0A4V1KP76)
  heme b + (2E,6E)-farnesyl diphosphate + H2O = Fe(II)-heme o + diphosphate [RHEA:28070]
